Cyanoamino acid metabolism - Cupriavidus metallidurans
KEGG pathway rme00460
Organism: Cupriavidus metallidurans (Prokaryotes > Bacteria > Betaproteobacteria > Cupriavidus)
Genes are placed on KEGG's reference pathway by orthology. The organism may not use every step.
Class: Metabolism > Metabolism of other amino acids

[Reactions]
L-Asparagine => L-Aspartate. L-Asparagine + H2O <=> L-Aspartate + Ammonia (R00485, EC 3.5.1.1). Catalysed by L-asparaginase: ansB (Rmet_1980); L-asparaginase / beta-aspartyl-peptidase: ansB (Rmet_1406).
3-Cyano-L-alanine => gamma-Glutamyl-beta-cyanoalanine. 3-Cyano-L-alanine + L-Glutamate <=> gamma-Glutamyl-beta-cyanoalanine + H2O (R03970, EC 2.3.2.2). Catalysed by gamma-glutamyltranspeptidase / glutathione hydrolase: ggt (Rmet_0822), ggt (Rmet_0970), Rmet_1957, ggt (Rmet_4046).
3-Aminopropiononitrile => gamma-Glutamyl-beta-aminopropiononitrile. 3-Aminopropiononitrile + L-Glutamate <=> gamma-Glutamyl-beta-aminopropiononitrile + H2O (R03971, EC 2.3.2.2). Catalysed by gamma-glutamyltranspeptidase / glutathione hydrolase: ggt, Rmet_1957.
Dhurrin => (S)-4-Hydroxymandelonitrile. Dhurrin + H2O <=> (S)-4-Hydroxymandelonitrile + beta-D-Glucose (R10035, EC 3.2.1.21). Catalysed by beta-glucosidase: bglX (Rmet_3995).
Glycine <=> L-Serine. 5,10-Methylenetetrahydrofolate + Glycine + H2O <=> Tetrahydrofolate + L-Serine (R00945, EC 2.1.2.1). Catalysed by glycine hydroxymethyltransferase: glyA (Rmet_2680).
Prunasin => Mandelonitrile. Prunasin + H2O <=> Mandelonitrile + D-Glucose (R02558, EC 3.2.1.21). Catalysed by beta-glucosidase: bglX.
Amygdalin => Prunasin. Prunasin + D-Glucose <=> Amygdalin + H2O (R02985, EC 3.2.1.21). Catalysed by beta-glucosidase: bglX.
Lotaustralin => (2R)-2-Hydroxy-2-methylbutanenitrile. Lotaustralin + H2O <=> (2R)-2-Hydroxy-2-methylbutanenitrile + beta-D-Glucose (R10039, EC 3.2.1.21). Catalysed by beta-glucosidase: bglX.
Linamarin => Acetone cyanohydrin. Linamarin + H2O <=> Acetone cyanohydrin + beta-D-Glucose (R10040, EC 3.2.1.21). Catalysed by beta-glucosidase: bglX.
